LOC107434532 targets
Ziziphus jujuba, PlantRegMap

Product: transcription factor MYB1
Method: promoter motif matches that lie in conserved elements or pass the FunTFBS conservation filter

Targets with a functional binding site (FunTFBS) (1):
LOC107421760

Targets with a motif in a conserved element (14):
LOC107430603, LOC107405322, LOC107423754, LOC107423815, LOC107428745, LOC107412532, LOC107434805, LOC107405561, LOC107423128, LOC107416868, LOC107417136, LOC107429787, LOC107429999, LOC107406109
